# Vesicle trafficking > exocytic trafficking > secretory vesicle trafficking > ECHIDNA-YIP trafficking complex > component YIP5

Organism: Amborella trichopoda
Source: MapMan bin assignment (PLAZA 5.0)

Genes assigned to this bin (1):
- ATR0706G136

Identifier: 22.5.3.2.3
Parent bin: Vesicle trafficking > exocytic trafficking > secretory vesicle trafficking > ECHIDNA-YIP trafficking complex
